Organism: Pisum sativum
Source: MapMan bin assignment (PLAZA 5.0)

Genes assigned to this bin (25):
Psat1g105680, Psat1g086720, Psat6g211680, Psat4g114520, Psat5g224600, Psat4g224600, Psat6g010400, Psat5g224440, Psat6g211800, Psat6g211720, Psat5g143480, Psat4g058520, Psat2g103520, Psat6g210160, Psat5g224400, Psat5g107080, Psat6g212120, Psat1g109400, Psat6g178960, Psat6g211760, Psat6g010360, Psat6g010320, Psat6g212040, Psat4g227080, Psat5g143080

MapMan bin: Protein modification > phosphorylation > TKL protein kinase superfamily > protein kinase (DUF26)
Identifier: 18.4.1.17
Parent bin: Protein modification > phosphorylation > TKL protein kinase superfamily
